Organism: Streptomyces showdoensis. Proteins placed by automatic annotation (unreviewed entries).

Sub-pathway: N(2)-acetyl-L-ornithine from L-glutamate
Step 1 of 4: amino-acid N-acetyltransferase (EC 2.3.1.1); glutamate N-acetyltransferase (EC 2.3.1.35). Genes: argJ (VO63_30105, A0A2P2GFB4), argJ (VO63_06860, A0A2P2GSM4)
  L-glutamate + acetyl-CoA = N-acetyl-L-glutamate + CoA + H(+) [RHEA:24292]
  N(2)-acetyl-L-ornithine + L-glutamate = N-acetyl-L-glutamate + L-ornithine [RHEA:15349]
Step 2 of 4: acetylglutamate kinase (EC 2.7.2.8). Genes: argB (VO63_30110, A0A2P2GFB1)
  N-acetyl-L-glutamate + ATP = N-acetyl-L-glutamyl 5-phosphate + ADP [RHEA:14629]
Step 3 of 4: N-acetyl-gamma-glutamyl-phosphate reductase (EC 1.2.1.38). Genes: argC (VO63_35580, A0A2P2GCK3), argC (VO63_30100, A0A2P2GHD7)
  N-acetyl-L-glutamate 5-semialdehyde + phosphate + NADP(+) = N-acetyl-L-glutamyl 5-phosphate + NADPH + H(+) [RHEA:21588]
Step 4 of 4: acetylornithine transaminase (EC 2.6.1.11). Genes: argD (VO63_30115, A0A2P2GH92)
  N(2)-acetyl-L-ornithine + 2-oxoglutarate = N-acetyl-L-glutamate 5-semialdehyde + L-glutamate [RHEA:18049]

Sub-pathway: carbamoyl phosphate from bicarbonate
Step 1 of 1: carbamoyl-phosphate synthase (glutamine-hydrolyzing) (EC 6.3.5.5). Genes: carA (VO63_10840, A0A2P2GSJ2)
  hydrogencarbonate + L-glutamine + 2 ATP + H2O = carbamoyl phosphate + L-glutamate + 2 ADP + phosphate + 2 H(+) [RHEA:18633]
  L-glutamine + H2O = L-glutamate + NH4(+) [RHEA:15889]
Step 1 of 1: carbamoyl-phosphate synthase (glutamine-hydrolyzing) (EC 6.3.5.5); carbamoyl-phosphate synthase (ammonia) (EC 6.3.4.16). Genes: carB (VO63_10835, A0A2P2GQR5)
  hydrogencarbonate + L-glutamine + 2 ATP + H2O = carbamoyl phosphate + L-glutamate + 2 ADP + phosphate + 2 H(+) [RHEA:18633]
  hydrogencarbonate + NH4(+) + 2 ATP = carbamoyl phosphate + 2 ADP + phosphate + 2 H(+) [RHEA:18029]

Sub-pathway: L-arginine from L-ornithine and carbamoyl phosphate
Step 2 of 3: argininosuccinate synthase (EC 6.3.4.5). Genes: argG (VO63_14535, A0A2P2GNW8)
  L-citrulline + L-aspartate + ATP = 2-(N(omega)-L-arginino)succinate + AMP + diphosphate + H(+) [RHEA:10932]
Step 3 of 3: argininosuccinate lyase (EC 4.3.2.1). Genes: argH (VO63_30140, A0A2P2GFE5)
  2-(N(omega)-L-arginino)succinate = fumarate + L-arginine [RHEA:24020]

Not placed at a step:
Other members. Genes: argR (VO63_30120, A0A2P2GFB8)

Pathway: L-arginine biosynthesis (amino-acid biosynthesis) in Streptomyces showdoensis.
